Chorismate biosynthesis in Psychroflexus aurantiacus

Class: Metabolic intermediate biosynthesis. Proteins placed by automatic annotation (unreviewed entries).

Sub-pathway: chorismate from D-erythrose 4-phosphate and phosphoenolpyruvate
Step 3 of 7: 3-dehydroquinate dehydratase (EC 4.2.1.10). Genes: aroQ (G3567_05170, A0A6B3R067)
  3-dehydroquinate = 3-dehydroshikimate + H2O [RHEA:21096]
Step 5 of 7: shikimate kinase (EC 2.7.1.71). Genes: aroK (G3567_12370, A0A6B3R6V6)
  shikimate + ATP = 3-phosphoshikimate + ADP + H(+) [RHEA:13121]
Step 6 of 7: 3-phosphoshikimate 1-carboxyvinyltransferase (EC 2.5.1.19). Genes: aroA (G3567_03635, A0A6B3R1C1)
  3-phosphoshikimate + phosphoenolpyruvate = 5-O-(1-carboxyvinyl)-3-phosphoshikimate + phosphate [RHEA:21256]
Step 7 of 7: chorismate synthase (EC 4.2.3.5). Genes: aroC (G3567_05360, A0A6B3QZH2)
  5-O-(1-carboxyvinyl)-3-phosphoshikimate = chorismate + phosphate [RHEA:21020]
